Pathway: ATP-dependent chromatin remodeling - Asparagus officinalis (garden asparagus)
KEGG pathway aof03082
Organism: Asparagus officinalis (garden asparagus) (Eukaryotes > Plants > Monocots > Asparagus family)
Derived from the reference map by orthology, which does not show that the pathway is active here.
Only part of this genome's gene assignments is listed here.
Class: Genetic Information Processing > Chromosome

Genes:
- 109820287: LOW QUALITY PROTEIN: ruvB-like protein 1 [K04499; EC 5.6.2.4]
- 109829650: LOW QUALITY PROTEIN: ruvB-like protein 1 [K04499; EC 5.6.2.4]
- 109850662: ubiquitin carboxyl-terminal hydrolase 2-like [K05610; EC 3.4.19.12]
- 109827668: histone deacetylase 19 [K06067; EC 3.5.1.98]
- 109828914: LOW QUALITY PROTEIN: histone deacetylase 6-like [K06067; EC 3.5.1.98]
- 109830899: histone deacetylase 9 [K06067; EC 3.5.1.98]
- 109835566: histone deacetylase 19-like [K06067; EC 3.5.1.98]
- 109848909: LOW QUALITY PROTEIN: transformation/transcription domain-associated protein-like [K08874]
- 109820024: WD-40 repeat-containing protein MSI4-like [K10752]
- 109828335: WD-40 repeat-containing protein MSI4-like isoform X1 [K10752]
- 109835474: LOW QUALITY PROTEIN: WD-40 repeat-containing protein MSI4-like [K10752]
- 109844740: LOW QUALITY PROTEIN: histone-binding protein MSI1 homolog [K10752]
- 109846464: WD-40 repeat-containing protein MSI1-like isoform X1 [K10752]
- 109849436: LOW QUALITY PROTEIN: histone-binding protein MSI1-like [K10752]
- 109819447: probable histone H2A.3 [K11251]
- 109824271: probable histone H2A.3 [K11251]
- 109828603: probable histone H2A variant 3 [K11251]
- 109829909: LOW QUALITY PROTEIN: histone H2A-like [K11251]
- 109833313: probable histone H2A.3 [K11251]
- 109845131: probable histone H2A variant 3 [K11251]
- 109849737: probable histone H2A variant 1 [K11251]
- 109849758: probable histone H2A variant 1 [K11251]
- 109849858: probable histone H2A.3 [K11251]
- 109850329: LOW QUALITY PROTEIN: probable histone H2A.2 [K11251]
- 109851455: histone H2AX [K11251]
- 109840132: enhancer of polycomb homolog 2-like [K11322]
- 109840957: LOW QUALITY PROTEIN: enhancer of polycomb-like protein 1 [K11322]
- 109819671: SWR1-complex protein 4 [K11324]
- 109835241: ruvB-like 2 [K11338; EC 5.6.2.3]
- 109842549: protein MRG1-like [K11339]
- 109848781: actin-related protein 4 isoform X1 [K11340]
- 109824692: transcription initiation factor TFIID subunit 14b [K11341]
- 109828961: chromatin modification-related protein MEAF6-like [K11344]
- 109845619: chromatin modification-related protein eaf6-like [K11344]
- 109820608: CHD3-type chromatin-remodeling factor PICKLE [K11643; EC 5.6.2.-]
- 109822305: CHD3-type chromatin-remodeling factor PICKLE-like isoform X1 [K11643; EC 5.6.2.-]
- 109851599: uncharacterized protein LOC109851599 [K11643; EC 5.6.2.-]
- 109837550: ATP-dependent helicase BRM isoform X1 [K11647; EC 5.6.2.-]
- 109842999: chromatin structure-remodeling complex protein BSH isoform X1 [K11648]
- 109822424: SWI/SNF complex subunit SWI3D-like [K11649]
- 109823873: SWI/SNF complex subunit SWI3A-like isoform X1 [K11649]
- 109824571: SWI/SNF complex subunit SWI3C isoform X1 [K11649]
- 109829242: SWI/SNF complex subunit SWI3B [K11649]
- 109830775: LOW QUALITY PROTEIN: SWI/SNF complex component SNF12 homolog [K11650]
- 109831793: probable chromatin-remodeling complex ATPase chain isoform X1 [K11654; EC 5.6.2.-]
- 109848026: ISWI chromatin-remodeling complex ATPase CHR11-like [K11654; EC 5.6.2.-]
- 109834006: protein PHOTOPERIOD-INDEPENDENT EARLY FLOWERING 1 isoform X1 [K11661; EC 5.6.2.-]
- 109835561: actin-related protein 6 [K11662]
- 109819581: SWR1 complex subunit 6 [K11663]
- 109848947: LOW QUALITY PROTEIN: DNA helicase INO80-like [K11665; EC 5.6.2.-]
- 109850302: INO80 complex subunit C [K11667]
- 109829942: uncharacterized protein LOC109829942 [K11671]
- 109840969: uncharacterized protein LOC109840969 [K11671]
- 109841318: LOW QUALITY PROTEIN: actin-related protein 5 [K11672]
- 109837524: actin-related protein 9 isoform X1 [K11673]
- 109821019: bromodomain-containing protein DDB_G0270170-like isoform X1 [K22184]
- 109823996: bromodomain-containing protein 2-like isoform X1 [K22184]
- 109827423: uncharacterized protein LOC109827423 [K22184]
- 109833494: uncharacterized protein LOC109833494 isoform X1 [K22184]
- 109837253: peregrin-like isoform X1 [K22184]
